Organism: Peptacetobacter hiranonis DSM 13275. Proteins placed by automatic annotation (unreviewed entries).

Sub-pathway: (R)-pantoate from 3-methyl-2-oxobutanoate
Step 1 of 2: 3-methyl-2-oxobutanoate hydroxymethyltransferase (EC 2.1.2.11). Genes: panB (CLOHIR_02073, B6G1R5)
  (6R)-5,10-methylene-5,6,7,8-tetrahydrofolate + 3-methyl-2-oxobutanoate + H2O = 2-dehydropantoate + (6S)-5,6,7,8-tetrahydrofolate [RHEA:11824]

Sub-pathway: (R)-pantothenate from (R)-pantoate and beta-alanine
Step 1 of 1: pantoate--beta-alanine ligase (AMP-forming) (EC 6.3.2.1). Genes: panC (CLOHIR_02074, B6G1R6)
  (R)-pantoate + beta-alanine + ATP = (R)-pantothenate + AMP + diphosphate + H(+) [RHEA:10912]

Pathway: (R)-pantothenate biosynthesis (cofactor biosynthesis) in Peptacetobacter hiranonis DSM 13275.
